EMBL GEMs Haloplasma contractile SSD 17B: Aromatic Compounds Degradation, B Ketoadipate pathway
Organism: Haloplasma contractile SSD 17B
6 reactions and 1 gene.
The model file names no subsystems; reactions are grouped by the subsystem or pathway that their identifiers have in BiGG, VMH, KEGG or MetaCyc, so a group may be only a fragment of its pathway.

reaction | equation | compartment | EC | gene rule | PMID
DHSKDH: Dehydroshikimate dehydratase | 3-Dehydroshikimate → H2O + 3,4-Dihydroxybenzoate | cytosol | 4.2.1.118 | - | -
PCADYOX: Protocatechuate 3 4 dioxygenase | O2 + 3,4-Dihydroxybenzoate → 2 H+ + Cis,cis-Butadiene-1,2,4-tricarboxylate | cytosol | 1.13.11.3 | - | -
MUCCY_kt: MUCCY kt | H+ + Cis,cis-Butadiene-1,2,4-tricarboxylate → 4-Carboxymuconolactone | cytosol | 5.5.1.2 | - | -
4CMLCL_kt: 4CMLCL kt | H+ + 4-Carboxymuconolactone → CO2 + 5-Oxo-4,5-dihydrofuran-2-acetate | cytosol | 4.1.1.44 | - | -
OXOAEL: 3-oxoadipate enol-lactone hydrolase | H2O + 5-Oxo-4,5-dihydrofuran-2-acetate → H+ + 3-Oxoadipate | cytosol | 3.1.1.24 | WP_008826871.1 | -
3OADPCOAT: 3-oxoadipate CoA-transferase | Succinyl-CoA + 3-Oxoadipate → 3-Oxoadipyl-CoA + Succinate | cytosol | 2.8.3.6 | - | -